L-valine biosynthesis in Neisseria bacilliformis ATCC BAA-1200

Class: Amino-acid biosynthesis. Proteins placed by automatic annotation (unreviewed entries).

Sub-pathway: L-valine from pyruvate
Step 1 of 4: acetolactate synthase (EC 2.2.1.6). Genes: ilvB (HMPREF9123_1007, F2BBA2), ilvH (HMPREF9123_1008, F2BBA3)
  2 pyruvate + H(+) = (2S)-2-acetolactate + CO2 [RHEA:25249]
Step 2 of 4: ketol-acid reductoisomerase (NADP(+)) (EC 1.1.1.86); ketol-acid reductoisomerase [NAD(P)(+)] (EC 1.1.1.383). Genes: ilvC (HMPREF9123_1010, F2BBA5)
  (2R)-2,3-dihydroxy-3-methylbutanoate + NADP(+) = (2S)-2-acetolactate + NADPH + H(+) [RHEA:22068]
  (2R,3R)-2,3-dihydroxy-3-methylpentanoate + NADP(+) = (S)-2-ethyl-2-hydroxy-3-oxobutanoate + NADPH + H(+) [RHEA:13493]
Step 3 of 4: dihydroxy-acid dehydratase (EC 4.2.1.9). Genes: ilvD (HMPREF9123_1874, F2BDR8)
  (2R)-2,3-dihydroxy-3-methylbutanoate = 3-methyl-2-oxobutanoate + H2O [RHEA:24809]
  (2R,3R)-2,3-dihydroxy-3-methylpentanoate = (S)-3-methyl-2-oxopentanoate + H2O [RHEA:27694]
Step 4 of 4: branched-chain-amino-acid transaminase (EC 2.6.1.42). Genes: ilvE (HMPREF9123_1612, F2BCY1)
  L-leucine + 2-oxoglutarate = 4-methyl-2-oxopentanoate + L-glutamate [RHEA:18321]
  L-valine + 2-oxoglutarate = 3-methyl-2-oxobutanoate + L-glutamate [RHEA:24813]
  L-isoleucine + 2-oxoglutarate = (S)-3-methyl-2-oxopentanoate + L-glutamate [RHEA:24801]
